Organism: Setaria italica
Source: MapMan bin assignment (PLAZA 5.0)

Genes assigned to this bin (1):
- Seita.6G158500

MapMan bin: Photosynthesis > photophosphorylation > photosystem I > LHC-I complex > component LHCa4
Identifier: 1.1.4.1.4
Parent bin: Photosynthesis > photophosphorylation > photosystem I > LHC-I complex
